MapMan bin: Chromatin organisation > nucleosome remodeling > ALC1 chromatin remodeling complex > ATPase component ALC1
Species: Cardamine hirsuta
Database: MapMan bin assignment (PLAZA 5.0)
Identifier: 12.4.5.1
Parent bin: Chromatin organisation > nucleosome remodeling > ALC1 chromatin remodeling complex

Genes assigned to this bin (1):
- CARHR140240
